Thhalv10015677m.g targets
Eutrema salsugineum, PlantRegMap

Method: promoter scan with the factor's binding motif, no further support

Genes with the motif in their promoter (142):
Thhalv10000022m.g Thhalv10000111m.g Thhalv10000449m.g Thhalv10000498m.g Thhalv10000629m.g Thhalv10000775m.g Thhalv10001085m.g Thhalv10001209m.g Thhalv10001561m.g Thhalv10001617m.g Thhalv10001641m.g Thhalv10001671m.g Thhalv10001871m.g Thhalv10002264m.g Thhalv10003088m.g Thhalv10003234m.g Thhalv10003702m.g Thhalv10003727m.g Thhalv10003740m.g Thhalv10003997m.g Thhalv10004026m.g Thhalv10004305m.g Thhalv10004953m.g Thhalv10004979m.g Thhalv10005021m.g
Thhalv10005469m.g Thhalv10005484m.g Thhalv10005573m.g Thhalv10006497m.g Thhalv10006652m.g Thhalv10007204m.g Thhalv10007253m.g Thhalv10007384m.g Thhalv10008578m.g Thhalv10009174m.g Thhalv10009182m.g Thhalv10009315m.g Thhalv10009469m.g Thhalv10009545m.g Thhalv10010085m.g Thhalv10010584m.g Thhalv10011023m.g Thhalv10011077m.g Thhalv10011132m.g Thhalv10011242m.g Thhalv10011661m.g Thhalv10012100m.g Thhalv10012152m.g Thhalv10012161m.g Thhalv10012512m.g
Thhalv10012916m.g Thhalv10013215m.g Thhalv10013331m.g Thhalv10013343m.g Thhalv10013632m.g Thhalv10014413m.g Thhalv10014434m.g Thhalv10014554m.g Thhalv10014645m.g Thhalv10015051m.g Thhalv10015402m.g Thhalv10015450m.g Thhalv10015462m.g Thhalv10015903m.g Thhalv10015908m.g Thhalv10016514m.g Thhalv10016932m.g Thhalv10016943m.g Thhalv10016972m.g Thhalv10017206m.g Thhalv10017594m.g Thhalv10017646m.g Thhalv10017924m.g Thhalv10017958m.g Thhalv10018035m.g
Thhalv10018491m.g Thhalv10018512m.g Thhalv10018754m.g Thhalv10019114m.g Thhalv10019344m.g Thhalv10019491m.g Thhalv10019730m.g Thhalv10019887m.g Thhalv10020103m.g Thhalv10020111m.g Thhalv10020466m.g Thhalv10020633m.g Thhalv10020662m.g Thhalv10020970m.g Thhalv10021202m.g Thhalv10021255m.g Thhalv10021310m.g Thhalv10021534m.g Thhalv10021794m.g Thhalv10021802m.g Thhalv10022002m.g Thhalv10022140m.g Thhalv10022192m.g Thhalv10022563m.g Thhalv10022678m.g
Thhalv10022682m.g Thhalv10022917m.g Thhalv10023193m.g Thhalv10023398m.g Thhalv10023449m.g Thhalv10023450m.g Thhalv10023673m.g Thhalv10023727m.g Thhalv10023932m.g Thhalv10024067m.g Thhalv10024265m.g Thhalv10024359m.g Thhalv10024435m.g Thhalv10024511m.g Thhalv10024630m.g Thhalv10024693m.g Thhalv10024876m.g Thhalv10025024m.g Thhalv10025115m.g Thhalv10025361m.g Thhalv10025565m.g Thhalv10025897m.g Thhalv10026649m.g Thhalv10027017m.g Thhalv10027153m.g
Thhalv10027787m.g Thhalv10027873m.g Thhalv10027968m.g Thhalv10027972m.g Thhalv10028007m.g Thhalv10028081m.g Thhalv10028134m.g Thhalv10028204m.g Thhalv10028318m.g Thhalv10028372m.g Thhalv10028719m.g Thhalv10028995m.g Thhalv10029145m.g Thhalv10029369m.g Thhalv10029377m.g Thhalv10029417m.g Thhalv10029435m.g
